A KEGG organism pathway
Organism: Phaeobacter bryozoorum (Prokaryotes > Bacteria > Alphaproteobacteria > Phaeobacter)
The steps and any description are KEGG's general ones. This genome's genes are matched to them by orthology.
Only part of this genome's gene assignments is listed here.

Reactions
dTDP-glucose => dTDP-4-oxo-6-deoxy-D-glucose. dTDP-glucose <=> dTDP-4-oxo-6-deoxy-D-glucose + H2O (R06513, EC 4.2.1.46). Catalysed by dTDP-glucose 4,6-dehydratase: rfbB (ACEQPH_18820).

This pathway is Polyketide sugar unit biosynthesis - Phaeobacter bryozoorum.
KEGG pathway pbrz00523
Class: Metabolism > Metabolism of terpenoids and polyketides
